# Riboflavin metabolism - Rhodothermus marinus DSM 4252
KEGG pathway rmr00740
Organism: Rhodothermus marinus DSM 4252 (Prokaryotes > Bacteria > Rhodothermota > Rhodothermus)
Genes are placed on KEGG's reference pathway by orthology. The organism may not use every step.
Class: Metabolism > Metabolism of cofactors and vitamins

Riboflavin biosynthesis, plants and bacteria, GTP => riboflavin/FMN/FAD (module M00125, partly present):
1. GTP => 2,5-Diamino-6-(5-phospho-D-ribosylamino)pyrimidin-4(3H)-one. GTP + 4 H2O <=> Formate + 2,5-Diamino-6-(5-phospho-D-ribosylamino)pyrimidin-4(3H)-one + 2 Orthophosphate (R00425, EC 3.5.4.25). Catalysed by 3,4-dihydroxy 2-butanone 4-phosphate synthase / GTP cyclohydrolase II: Rmar_2056.
2. 2,5-Diamino-6-(5-phospho-D-ribosylamino)pyrimidin-4(3H)-one => 5-Amino-6-(5'-phosphoribosylamino)uracil. 2,5-Diamino-6-(5-phospho-D-ribosylamino)pyrimidin-4(3H)-one + H2O <=> 5-Amino-6-(5'-phosphoribosylamino)uracil + Ammonia (R03459, EC 3.5.4.26). Catalysed by diaminohydroxyphosphoribosylaminopyrimidine deaminase / 5-amino-6-(5-phosphoribosylamino)uracil reductase: Rmar_2065.
3. 5-Amino-6-(5'-phosphoribosylamino)uracil => 5-Amino-6-(5'-phospho-D-ribitylamino)uracil. 5-Amino-6-(5'-phospho-D-ribitylamino)uracil + NADP+ <=> 5-Amino-6-(5'-phosphoribosylamino)uracil + NADPH + H+ (R03458, EC 1.1.1.193). Catalysed by diaminohydroxyphosphoribosylaminopyrimidine deaminase / 5-amino-6-(5-phosphoribosylamino)uracil reductase: Rmar_2065.
4. 5-Amino-6-(5'-phospho-D-ribitylamino)uracil => 5-Amino-6-(1-D-ribitylamino)uracil. Reaction R07280. No gene is listed for this step.
5. New starting compound: D-Ribulose 5-phosphate => L-3,4-Dihydroxybutan-2-one 4-phosphate. D-Ribulose 5-phosphate <=> L-3,4-Dihydroxybutan-2-one 4-phosphate + Formate (R07281, EC 4.1.99.12). Catalysed by 3,4-dihydroxy 2-butanone 4-phosphate synthase / GTP cyclohydrolase II: Rmar_2056.
6. 5-Amino-6-(1-D-ribitylamino)uracil + L-3,4-Dihydroxybutan-2-one 4-phosphate => 6,7-Dimethyl-8-(D-ribityl)lumazine. 5-Amino-6-(1-D-ribitylamino)uracil + L-3,4-Dihydroxybutan-2-one 4-phosphate <=> 6,7-Dimethyl-8-(D-ribityl)lumazine + 2 H2O + Orthophosphate (R04457, EC 2.5.1.78). Catalysed by 6,7-dimethyl-8-ribityllumazine synthase: Rmar_1930.
7. 6,7-Dimethyl-8-(D-ribityl)lumazine => Riboflavin. 2 6,7-Dimethyl-8-(D-ribityl)lumazine <=> Riboflavin + 5-Amino-6-(1-D-ribitylamino)uracil (R00066, EC 2.5.1.9). Catalysed by riboflavin synthase: Rmar_2063.
8. Riboflavin => FMN. ATP + Riboflavin <=> ADP + FMN (R00549, EC 2.7.1.26). Catalysed by riboflavin kinase / FMN adenylyltransferase: Rmar_1312.
9. FMN => FAD. ATP + FMN <=> Diphosphate + FAD (R00161, EC 2.7.7.2). Catalysed by riboflavin kinase / FMN adenylyltransferase: Rmar_1312.

Further reactions:
- Dimethylallyl diphosphate => Dimethylallyl phosphate. Dimethylallyl diphosphate + H2O <=> Dimethylallyl phosphate + Orthophosphate (R12896, EC 3.6.1.-). Catalysed by ADP-ribose diphosphatase: Rmar_1927, Rmar_0039.

Compounds on the reference map, across all species:
FAD; GTP; FMN; D-Ribulose 5-phosphate; Dimethylallyl diphosphate; Riboflavin; Ribitol; Reduced riboflavin; 5-Amino-6-(5'-phosphoribosylamino)uracil; 2,5-Diamino-6-(5-phospho-D-ribosylamino)pyrimidin-4(3H)-one; FADH2; Prenol; Lumichrome; Reduced FMN; Dimethylbenzimidazole; 6,7-Dimethyl-8-(D-ribityl)lumazine; 5-Amino-6-(5'-phospho-D-ribitylamino)uracil; 5-Amino-6-(1-D-ribitylamino)uracil; 7-Hydroxy-6-methyl-8-ribityllumazine; L-3,4-Dihydroxybutan-2-one 4-phosphate; 2-Amino-5-formylamino-6-(5-phospho-D-ribosylamino)pyrimidin-4(3H)-one; 2,5-Diamino-6-(5-phospho-D-ribitylamino)pyrimidin-4(3H)-one; Dimethylallyl phosphate; Prenylated FMNH2

Related pathways:
- Pentose phosphate pathway; Pentose and glucuronate interconversions; Purine metabolism; Porphyrin metabolism; Terpenoid backbone biosynthesis
